Glycine and Serine Metabolism in Helicobacter cetorum MIT 99 5656
Subsystem of EMBL GEMs Helicobacter cetorum MIT 99 5656, a genome-scale metabolic model of Helicobacter cetorum MIT 99 5656. It holds 8 reactions and 8 genes.
The model file names no subsystems; reactions are grouped by the subsystem or pathway that their identifiers have in BiGG, VMH, KEGG or MetaCyc, so a group may be only a fragment of its pathway.

reaction | equation | compartment | EC | gene rule | PMID
AGTi: Alanine glyoxylate aminotransferase  irreversible | L-Alanine + Glyoxylate ⇌ Glycine + Pyruvate | cytosol | 2.6.1.44 | - | -
GHMT2r: Glycine hydroxymethyltransferase, reversible | L-Serine + 5,6,7,8-Tetrahydrofolate ⇌ Glycine + H2O + 5,10-Methylenetetrahydrofolate | cytosol | 2.1.2.1 | WP_014659130.1 | -
DSERDHr: D-serine dehydrogenase | NADP+ + D-Serine ⇌ 2-Aminomalonate semialdehyde + H+ + NADPH | cytosol | - | WP_014659080.1 | -
LSERDHr: L-serine dehydrogenase | NADP+ + L-Serine ⇌ 2-Aminomalonate semialdehyde + H+ + NADPH | cytosol | 1.1.1.276 | WP_014659080.1 or WP_014659814.1 | -
PGCD: Phosphoglycerate dehydrogenase | 3-Phospho-D-glycerate + NAD+ → 3-Phosphohydroxypyruvate + H+ + NADH | cytosol | 1.1.1.95 | WP_014659068.1 and WP_014659224.1 | -
PSERT: Phosphoserine transaminase | 3-Phosphohydroxypyruvate + L-Glutamate → 2-Oxoglutarate + O-Phospho-L-serine | cytosol | 2.6.1.52 | WP_014659840.1 | -
PSP_L: Phosphoserine phosphatase (L-serine) | H2O + O-Phospho-L-serine → Phosphate + L-Serine | cytosol | 3.1.3.3 | WP_014659826.1 | -
SERD_L: L-serine deaminase | L-Serine → Ammonium + Pyruvate | cytosol | 4.3.1.19 | WP_014660018.1 | -

Genes: WP_014659080.1, WP_014659130.1, WP_014659814.1, WP_014659068.1, WP_014659224.1, WP_014659840.1, WP_014659826.1, WP_014660018.1